# Lysine degradation - Dalotia coriaria (greenhouse rove beetle)
KEGG pathway dcor00310
Organism: Dalotia coriaria (greenhouse rove beetle) (Eukaryotes > Animals > Insects > Coleoptera)
Projected from a reference pathway through KEGG orthologs, so not all of it need apply to this organism.
Only part of this genome's gene assignments is listed here.
Class: Metabolism > Amino acid metabolism

Reactions:
- (S)-3-Hydroxybutanoyl-CoA <=> Acetoacetyl-CoA. (S)-3-Hydroxybutanoyl-CoA + NAD+ <=> Acetoacetyl-CoA + NADH + H+ (R01975, EC 1.1.1.35). Catalysed by 3-hydroxyacyl-CoA dehydrogenase: 135792890.
- L-2-Aminoadipate 6-semialdehyde => L-2-Aminoadipate. L-2-Aminoadipate 6-semialdehyde + NAD+ + H2O <=> L-2-Aminoadipate + NADH + H+ (R03102, EC 1.2.1.31). Catalysed by aldehyde dehydrogenase family 7 member A1: Aldh7A1 (135800449).
- L-2-Aminoadipate 6-semialdehyde => L-2-Aminoadipate. L-2-Aminoadipate 6-semialdehyde + NADP+ + H2O <=> L-2-Aminoadipate + NADPH + H+ (R03103, EC 1.2.1.31). Catalysed by aldehyde dehydrogenase family 7 member A1: Aldh7A1.
- Enzyme N6-(dihydrolipoyl)lysine => Enzyme N6-(lipoyl)lysine. Enzyme N6-(dihydrolipoyl)lysine + NAD+ <=> Enzyme N6-(lipoyl)lysine + NADH + H+ (R07618, EC 1.8.1.4). Catalysed by dihydrolipoyl dehydrogenase: 135789980.
- Protein lysine => Protein N6-methyl-L-lysine. Protein lysine + S-Adenosyl-L-methionine <=> Protein N6-methyl-L-lysine + S-Adenosyl-L-homocysteine (R03875, EC 2.1.1.356). Catalysed by [histone H3]-lysine27 N-trimethyltransferase EZH2: E(z) (135794766).
- Protein N6-methyl-L-lysine => Protein N6,N6-dimethyl-L-lysine. S-Adenosyl-L-methionine + Protein N6-methyl-L-lysine <=> S-Adenosyl-L-homocysteine + Protein N6,N6-dimethyl-L-lysine (R04866, EC 2.1.1.356). Catalysed by [histone H3]-lysine27 N-trimethyltransferase EZH2: E(z).
- Protein N6,N6-dimethyl-L-lysine => Protein N6,N6,N6-trimethyl-L-lysine. S-Adenosyl-L-methionine + Protein N6,N6-dimethyl-L-lysine <=> S-Adenosyl-L-homocysteine + Protein N6,N6,N6-trimethyl-L-lysine (R04867, EC 2.1.1.356). Catalysed by [histone H3]-lysine27 N-trimethyltransferase EZH2: E(z).
- 4-Trimethylammoniobutanal => 4-Trimethylammoniobutanoate. 4-Trimethylammoniobutanal + NAD+ + H2O <=> 4-Trimethylammoniobutanoate + NADH + H+ (R03283, EC 1.2.1.3). Catalysed by aldehyde dehydrogenase family 7 member A1: Aldh7A1.
